Organism: Puniceispirillum marinum (SeqCode). Proteins placed by automatic annotation (unreviewed entries).

Member: glutathione gamma-glutamate hydrolase (EC 3.4.19.13); gamma-glutamyltransferase (EC 2.3.2.2). Genes: SAR116_1348 (D5BTJ4)
  glutathione + H2O = L-cysteinylglycine + L-glutamate [RHEA:28807]
  an S-substituted glutathione + H2O = an S-substituted L-cysteinylglycine + L-glutamate [RHEA:59468]
  an N-terminal (5-L-glutamyl)-[peptide] + an alpha-amino acid = 5-L-glutamyl amino acid + an N-terminal L-alpha-aminoacyl-[peptide] [RHEA:23904]

Pathway: glutathione metabolism (sulfur metabolism) in Puniceispirillum marinum (SeqCode).
